# Oxidative phosphorylation - Spiroplasma phoeniceum
KEGG pathway sphh00190
Organism: Spiroplasma phoeniceum (Prokaryotes > Bacteria > Mycoplasmatota > Spiroplasma)
Genes are placed on KEGG's reference pathway by orthology. The organism may not use every step.
Class: Metabolism > Energy metabolism

Genes
SDAV_001092: F0F1 ATP synthase subunit alpha [K02111; EC 7.1.2.2, 7.2.2.1]
SDAV_001091: F0F1 ATP synthase subunit gamma [K02115]
SDAV_001093: F0F1 ATP synthase subunit delta [K02113]
SDAV_001096: F0F1 ATP synthase subunit A [K02108]
SDAV_001094: F0F1 ATP synthase subunit B [K02109]
SDAV_001095: F0F1 ATP synthase subunit C [K02110]
SDAV_00504: inorganic pyrophosphatase [K01507; EC 3.6.1.1]
